Pathway: Lysine biosynthesis - Tatumella citrea
KEGG pathway tci00300
Organism: Tatumella citrea (Prokaryotes > Bacteria > Enterobacteria > Tatumella)
The steps and any description are KEGG's general ones. This genome's genes are matched to them by orthology.
Class: Metabolism > Amino acid metabolism

[Lysine biosynthesis, succinyl-DAP pathway, aspartate => lysine (module M00016, complete in this genome)]
Step 1: L-Aspartate => 4-Phospho-L-aspartate. ATP + L-Aspartate <=> ADP + 4-Phospho-L-aspartate (R00480, EC 2.7.2.4). Catalysed by aspartate kinase: A7K98_18185; bifunctional aspartokinase / homoserine dehydrogenase 1: A7K98_16480; bifunctional aspartokinase / homoserine dehydrogenase 2: A7K98_19820.
Step 2: 4-Phospho-L-aspartate => L-Aspartate 4-semialdehyde. L-Aspartate 4-semialdehyde + Orthophosphate + NADP+ <=> 4-Phospho-L-aspartate + NADPH + H+ (R02291, EC 1.2.1.11). Catalysed by aspartate-semialdehyde dehydrogenase: A7K98_00250.
Step 3: L-Aspartate 4-semialdehyde => (2S,4S)-4-Hydroxy-2,3,4,5-tetrahydrodipicolinate. L-Aspartate 4-semialdehyde + Pyruvate <=> (2S,4S)-4-Hydroxy-2,3,4,5-tetrahydrodipicolinate + H2O (R10147, EC 4.3.3.7). Catalysed by 4-hydroxy-tetrahydrodipicolinate synthase: A7K98_02010, A7K98_02290, A7K98_19435, A7K98_14535, A7K98_17925.
Step 4: (2S,4S)-4-Hydroxy-2,3,4,5-tetrahydrodipicolinate => 2,3,4,5-Tetrahydrodipicolinate. 2,3,4,5-Tetrahydrodipicolinate + NAD+ + H2O <=> (2S,4S)-4-Hydroxy-2,3,4,5-tetrahydrodipicolinate + NADH + H+ (R04198, EC 1.17.1.8). Catalysed by 4-hydroxy-tetrahydrodipicolinate reductase: A7K98_16395. Alternatively: 2,3,4,5-Tetrahydrodipicolinate + NADP+ + H2O <=> (2S,4S)-4-Hydroxy-2,3,4,5-tetrahydrodipicolinate + NADPH + H+ (R04199, EC 1.17.1.8). Catalysed by 4-hydroxy-tetrahydrodipicolinate reductase: A7K98_16395.
Step 5: 2,3,4,5-Tetrahydrodipicolinate => N-Succinyl-2-L-amino-6-oxoheptanedioate. Succinyl-CoA + 2,3,4,5-Tetrahydrodipicolinate + H2O <=> CoA + N-Succinyl-2-L-amino-6-oxoheptanedioate (R04365, EC 2.3.1.117). Catalysed by 2,3,4,5-tetrahydropyridine-2,6-dicarboxylate N-succinyltransferase: A7K98_15925.
Step 6: N-Succinyl-2-L-amino-6-oxoheptanedioate <=> N-Succinyl-LL-2,6-diaminoheptanedioate. N-Succinyl-LL-2,6-diaminoheptanedioate + 2-Oxoglutarate <=> N-Succinyl-2-L-amino-6-oxoheptanedioate + L-Glutamate (R04475, EC 2.6.1.17). Catalysed by acetylornithine/N-succinyldiaminopimelate aminotransferase: argD (A7K98_00425).
Step 7: N-Succinyl-LL-2,6-diaminoheptanedioate => LL-2,6-Diaminoheptanedioate. N-Succinyl-LL-2,6-diaminoheptanedioate + H2O <=> Succinate + LL-2,6-Diaminoheptanedioate (R02734, EC 3.5.1.18). Catalysed by succinyl-diaminopimelate desuccinylase: A7K98_02525, A7K98_14500.
Step 8: LL-2,6-Diaminoheptanedioate <=> meso-2,6-Diaminoheptanedioate (R02735, EC 5.1.1.7). Catalysed by diaminopimelate epimerase: A7K98_18695.
Step 9: meso-2,6-Diaminoheptanedioate => L-Lysine. meso-2,6-Diaminoheptanedioate <=> L-Lysine + CO2 (R00451, EC 4.1.1.20). Catalysed by diaminopimelate decarboxylase: A7K98_04400.

[Further reactions]
  meso-2,6-Diaminoheptanedioate => UDP-N-acetylmuramoyl-L-alanyl-gamma-D-glutamyl-meso-2,6-diaminopimelate. ATP + UDP-N-acetylmuramoyl-L-alanyl-D-glutamate + meso-2,6-Diaminoheptanedioate <=> ADP + Orthophosphate + UDP-N-acetylmuramoyl-L-alanyl-gamma-D-glutamyl-meso-2,6-diaminopimelate (R02788, EC 6.3.2.13). Catalysed by UDP-N-acetylmuramoyl-L-alanyl-D-glutamate--2,6-diaminopimelate ligase: A7K98_16220.
  UDP-N-acetylmuramoyl-L-alanyl-gamma-D-glutamyl-meso-2,6-diaminopimelate => UDP-N-acetylmuramoyl-L-alanyl-D-glutamyl-6-carboxy-L-lysyl-D-alanyl-D-alanine. ATP + UDP-N-acetylmuramoyl-L-alanyl-gamma-D-glutamyl-meso-2,6-diaminopimelate + D-Alanyl-D-alanine <=> ADP + Orthophosphate + UDP-N-acetylmuramoyl-L-alanyl-D-glutamyl-6-carboxy-L-lysyl-D-alanyl-D-alanine (R04617, EC 6.3.2.10). Catalysed by UDP-N-acetylmuramoyl-tripeptide--D-alanyl-D-alanine ligase: A7K98_16215.
  L-Homoserine <=> L-Aspartate 4-semialdehyde. L-Homoserine + NAD+ <=> L-Aspartate 4-semialdehyde + NADH + H+ (R01773, EC 1.1.1.3). Catalysed by bifunctional aspartokinase / homoserine dehydrogenase 1: A7K98_16480; bifunctional aspartokinase / homoserine dehydrogenase 2: A7K98_19820.
  L-Homoserine <=> L-Aspartate 4-semialdehyde. L-Homoserine + NADP+ <=> L-Aspartate 4-semialdehyde + NADPH + H+ (R01775, EC 1.1.1.3). Catalysed by bifunctional aspartokinase / homoserine dehydrogenase 1: A7K98_16480; bifunctional aspartokinase / homoserine dehydrogenase 2: A7K98_19820.

[Modules complete in this genome]
  Lysine biosynthesis, succinyl-DAP pathway, aspartate => lysine (M00016)
